Proteasomal Pup-dependent pathway in Streptomyces roseus

Class: Protein degradation. Proteins placed by automatic annotation (unreviewed entries).

Other members. Genes: pafA (ACS04_14320, A0A0J6XM15), prcB (ACS04_14300, A0A0J6XS97), pup (ACS04_14290, A0A0J7AJ58)
